AGORA2 Bdellovibrio bacteriovorus str Tiberius: Glycolysis/gluconeogenesis
Organism: Bdellovibrio bacteriovorus str Tiberius
22 reactions and 20 genes.

1. alcohol dehydrogenase (ethanol) (ALCD2x), EC 1.1.1.1, 1.1.1.71
   Ethanol + NAD+ ⇌ Acetaldehyde + H+ + NADH  (cytosol)
   Genes: BDT_RS03700 or BDT_RS04290 or BDT_RS13765

2. Aldehyde Dehydrogenase (Acetaldehyde, NAD) (ALDD2x), EC 1.2.1.3, 1.2.1.5
   Acetaldehyde + H2O + NAD+ → Acetate + 2 H+ + NADH  (cytosol)
   Genes: BDT_RS11155

3. Acetyl Coenzyme A Synthetase (ACS), EC 6.2.1.1
   Acetate + ATP + CoA → Acetyl-CoA + AMP + Diphosphate  (cytosol)
   Genes: BDT_RS06510

4. Enolase (ENO), EC 4.2.1.11
   D-Glycerate 2-phosphate ⇌ H2O + Phosphoenolpyruvate  (cytosol)
   Genes: BDT_RS03755

5. Pyruvate Kinase (PYK), EC 2.7.1.40
   ADP + H+ + Phosphoenolpyruvate → ATP + Pyruvate  (cytosol)
   Genes: BDT_RS10355

6. Pyruvate,phosphate dikinase. (PPDK), EC 2.7.9.1
   ATP + phosphate + Pyruvate → AMP + H+ + Phosphoenolpyruvate + Diphosphate  (cytosol)
   Genes: BDT_RS05755

7. Hexokinase (D-Glucose:ATP) (HEX1), EC 2.7.1.1, 2.7.1.2
   ATP + D-glucose → ADP + D-Glucose 6-phosphate + H+  (cytosol)
   Genes: BDT_RS06155

8. alpha-D-Glucose 6-phosphate ketol-isomerase (G6PI), EC 5.3.1.9
   D-Glucose 6-phosphate ⇌ beta-D-glucose 6-phosphate  (cytosol)
   Genes: BDT_RS03525

9. beta-D-Glucose 6-phosphate ketol-isomerase (G6PI3), EC 5.3.1.9
   beta-D-glucose 6-phosphate ⇌ D-Fructose 6-phosphate  (cytosol)
   Genes: BDT_RS03525

10. Phosphofructokinase (PFK), EC 2.7.1.11
   ATP + D-Fructose 6-phosphate → ADP + D-Fructose 1,6-bisphosphate + H+  (cytosol)
   Genes: BDT_RS16570

11. Fructose-Bisphosphate Aldolase (FBA), EC 4.1.2.13
   D-Fructose 1,6-bisphosphate ⇌ Dihydroxyacetone phosphate + Glyceraldehyde 3-phosphate  (cytosol)
   Genes: BDT_RS11490

12. Triose-Phosphate Isomerase (TPI), EC 5.3.1.1
   Dihydroxyacetone phosphate ⇌ Glyceraldehyde 3-phosphate  (cytosol)
   Genes: BDT_RS04925

13. Glyceraldehyde-3-Phosphate Dehydrogenase (GAPD), EC 1.2.1.12, 1.2.1.59
   Glyceraldehyde 3-phosphate + NAD+ + phosphate ⇌ 3-Phospho-D-glyceroyl phosphate + H+ + NADH  (cytosol)
   Genes: BDT_RS04915

14. Phosphoglycerate Kinase (PGK), EC 2.7.2.3
   3-Phospho-D-glycerate + ATP ⇌ 3-Phospho-D-glyceroyl phosphate + ADP  (cytosol)
   Genes: BDT_RS04920

15. Fructose-Bisphosphatase (FBP), EC 3.1.3.11
   D-Fructose 1,6-bisphosphate + H2O → D-Fructose 6-phosphate + phosphate  (cytosol)
   Genes: BDT_RS09520

16. Glucose-6-Phosphate Isomerase (PGI), EC 5.3.1.9
   D-Glucose 6-phosphate ⇌ D-Fructose 6-phosphate  (cytosol)
   Genes: BDT_RS03525

17. Phosphoglucomutase (PGMT), EC 5.4.2.2, 5.4.2.5, 5.4.2.8
   D-Glucose 1-phosphate ⇌ D-Glucose 6-phosphate  (cytosol)
   Genes: BDT_RS00070

18. ATPD-glucose 6-phosphotransferase (HEXb), EC 2.7.1.1
   ATP + beta D-glucose → ADP + beta-D-glucose 6-phosphate + H+  (cytosol)
   Genes: BDT_RS06155

19. pyruvate dehydrogenase (dihydrolipoamide dehydrogenase) (PDHc), EC 1.8.1.4
   dihydrolipoamide + NAD+ → H+ + lipoamide + NADH  (cytosol)
   Genes: BDT_RS03685 or BDT_RS13295

20. Phosphofructokinase (PFK_2), EC 2.7.1.11
   ATP + D-Tagatose 6-phosphate → ADP + H+ + D-Tagatose 1,6-biphosphate  (cytosol)
   Genes: BDT_RS16570

21. Phosphoglycerate Mutase (PGM), EC 5.4.2.1, 5.4.2.11, 5.4.2.12
   D-Glycerate 2-phosphate ⇌ 3-Phospho-D-glycerate  (cytosol)
   Genes: BDT_RS13280

22. D-Glyceraldehyde:NAD+ Oxidoreductase Ec:1.2.1.3 (r0392)
   D-Glyceraldehyde + H2O + NAD+ ⇌ D-glycerate + 2 H+ + NADH  (cytosol)
   Genes: BDT_RS11155